Acetyl-CoA biosynthesis in Porphyromonas gulae

Class: Metabolic intermediate biosynthesis. Proteins placed by automatic annotation (unreviewed entries).

Sub-pathway: acetyl-CoA from acetate
Step 1 of 2: acetate kinase (EC 2.7.2.1). Genes: ackA (HR15_07470, A0A0A2F783)
  acetate + ATP = acetyl phosphate + ADP [RHEA:11352]
